D-erythroascorbate biosynthesis in Rhodotorula diobovata

Class: Cofactor biosynthesis. Proteins placed by automatic annotation (unreviewed entries).

Other members. Genes: DMC30DRAFT_346347 (A0A5C5G6C2)
